phaeogem Schizocladia ischiensis: L-ascorbate biosynthesis I (L-galactose pathway)
Organism: Schizocladia ischiensis
4 reactions and 10 genes.

1. GLDHase (GALACTONOLACTONE-DEHYDROGENASE-RXN)
   L-galactono-1,4-lactone + 2 an oxidized c-type cytochrome => L-ascorbate + 2 a reduced c-type cytochrome + 3 H+  (cytosol)
   Genes: S_ischiensis_contig5_14176_1

2. GDP-mannose 3,5-epimerase (RXN-7772)
   GDP-α-D-mannose => GDP-β-L-galactose  (cytosol)
   Genes: (S_ischiensis_contig10_1611_1 and S_ischiensis_contig56_15540_1) or (S_ischiensis_contig2_5590_1)

3. GDP-L-galactose phosphorylase (RXNQT-4141)
   GDP-β-L-galactose + phosphate => H+ + GDP + β-L-galactose 1-phosphate  (cytosol)
   Genes: (S_ischiensis_contig61_16937_1) or (S_ischiensis_contig61_16936_1 and S_ischiensis_contig68_17679_1)

4. RXNQT-4142
   β-L-galactose 1-phosphate + H2O => L-galactopyranose + phosphate  (cytosol)
   Genes: (S_ischiensis_contig54_15298_1) or (S_ischiensis_contig24_7414_1) or (S_ischiensis_contig11_2175_1)

Genes: S_ischiensis_contig5_14176_1, S_ischiensis_contig10_1611_1, S_ischiensis_contig56_15540_1, S_ischiensis_contig2_5590_1, S_ischiensis_contig61_16937_1, S_ischiensis_contig61_16936_1, S_ischiensis_contig68_17679_1, S_ischiensis_contig54_15298_1, S_ischiensis_contig24_7414_1, S_ischiensis_contig11_2175_1